One subsystem of SRR22360832_bin.23 (ParkinsonLab/Chicken_microbiome), a genome-scale metabolic model of Candidatus Scatosoma pullistercoris: 17 reactions and 3 genes.

- NAD + Ethanol ⇌ H+ + NADH + Acetaldehyde in the cytosol. Ethanol:NAD+ oxidoreductase (EC 1.1.1.1), encoded by k141_153752_1405_2619 or k141_187810_1771_2823.
- NAD + Glycerol ⇌ H+ + NADH + D-Glyceraldehyde in the cytosol. Glycerol:NAD+ oxidoreductase (EC 1.1.1.1), encoded by k141_153752_1405_2619 or k141_187810_1771_2823.
- NAD + Retinol ⇌ H+ + NADH + Retinal in the cytosol. Retinol:NAD+ oxidoreductase (EC 1.1.1.1), encoded by k141_153752_1405_2619 or k141_187810_1771_2823.
- H+ + NADH + Propanal ⇌ NAD + Optal in the cytosol. Propane-1,3-diol:NAD+ 1-oxidoreductase (EC 1.1.1.1), encoded by k141_153752_1405_2619 or k141_187810_1771_2823 or k141_92372_6888_5743.
- NAD + 2-phenylethanol ⇌ H+ + NADH + alpha-Tolualdehyde in the cytosol. Phenylethylalcohol:NAD+ oxidoreductase (EC 1.1.1.1), encoded by k141_153752_1405_2619 or k141_187810_1771_2823.
- NAD + Tyrosol ⇌ H+ + NADH + 4-Hydroxyphenylacetaldehyde in the cytosol. 4-Hydroxyphenylethanol:NAD+ oxidoreductase (EC 1.1.1.1), encoded by k141_153752_1405_2619 or k141_187810_1771_2823.
- NAD + 5beta-Cholestane-3alpha,7alpha,26-triol ⇌ H+ + NADH + 3alpha,7alpha-Dihydroxy-5beta-cholestan-26-al in the cytosol. rxn03282 (EC 1.1.1.1), encoded by k141_153752_1405_2619 or k141_187810_1771_2823.
- NAD + 3,4-Dihydroxyphenylethyleneglycol ⇌ H+ + NADH + 3,4-Dihydroxymandelaldehyde in the cytosol. 3,4-Dihydroxyphenylethyleneglycol:NAD+ oxidoreductase (EC 1.1.1.1), encoded by k141_153752_1405_2619 or k141_187810_1771_2823.
- NAD + Isoamyl alcohol ⇌ H+ + NADH + 3-Methylbutanal in the cytosol. 3-Methylbutanol:NAD(P) oxidoreductase (EC 1.1.1.1), encoded by k141_153752_1405_2619 or k141_187810_1771_2823.
- NAD + 1-Naphthalenemethanol ⇌ H+ + NADH + 1-Naphthaldehyde in the cytosol. 1-hydroxymethylnaphthalene:NAD+ oxidoreductase (EC 1.1.1.1), encoded by k141_153752_1405_2619 or k141_187810_1771_2823.
- NAD + (2-Naphthyl)methanol ⇌ H+ + NADH + 2-Naphthaldehyde in the cytosol. (2-naphthyl)methanol:NAD+ oxidoreductase (EC 1.1.1.1), encoded by k141_153752_1405_2619 or k141_187810_1771_2823.
- H+ + NADH + Chloral hydrate → H2O + NAD + Trichloroethanol in the cytosol. Trichloroethanol:NAD+ oxidoreductase (EC 1.1.1.1), encoded by k141_153752_1405_2619 or k141_187810_1771_2823.
- H+ + NADH + Aldophosphamide ⇌ NAD + Alcophosphamide in the cytosol. alcophosphamide:NAD+ oxidoreductase (EC 1.1.1.1), encoded by k141_153752_1405_2619 or k141_187810_1771_2823.
- NAD + 2-Phenyl-1,3-propanediol monocarbamate ⇌ H+ + NADH + 3-Carbamoyl-2-phenylpropionaldehyde in the cytosol. 2-phenyl-1,3-propanediol monocarbamate:NAD+ oxidoreductase (EC 1.1.1.1), encoded by k141_153752_1405_2619 or k141_187810_1771_2823.
- NAD + 4-Hydroxy-5-phenyltetrahydro-1,3-oxazin-2-one ⇌ H+ + NADH + 5-Phenyl-1,3-oxazinane-2,4-dione in the cytosol. 4-hydroxy-5-phenyltetrahydro-1,3-oxazin-2-one:NAD+ oxidoreductase (EC 1.1.1.1), encoded by k141_153752_1405_2619 or k141_187810_1771_2823.
- NAD + trans-3-Chloro-2-propene-1-ol ⇌ H+ + NADH + 3-Chloroallyl aldehyde in the cytosol. trans-3-Chloro-2-propene-1-ol:NAD+ oxidoreductase (EC 1.1.1.1), encoded by k141_153752_1405_2619 or k141_187810_1771_2823.
- NAD + cis-3-Chloro-2-propene-1-ol ⇌ H+ + NADH + cis-3-Chloroallyl aldehyde in the cytosol. cis-3-Chloro-2-propene-1-ol:NAD+ oxidoreductase (EC 1.1.1.1), encoded by k141_153752_1405_2619 or k141_187810_1771_2823.

Genes: k141_153752_1405_2619, k141_187810_1771_2823, k141_92372_6888_5743

Subsystem: ethanol degradation I